# Biotin metabolism - Streptomyces atratus
KEGG pathway sata00780
Organism: Streptomyces atratus (Prokaryotes > Bacteria > Actinomycetota > Streptomyces)
Genes are placed on KEGG's reference pathway by orthology. The organism may not use every step.
Only part of this genome's gene assignments is listed here.
Class: Metabolism > Metabolism of cofactors and vitamins

Biotin (vitamin H or vitamin B7) is the essential cofactor of biotin-dependent carboxylases, such as pyruvate carboxylase and acetyl-CoA carboxylase. Mammals cannot synthesize biotin, while in bacteria, fungi, and plants it is synthesized from pimelate thioester through different pathways. In E. coli and many organisms, pimelate thioester is derived from malonyl-ACP. The pathway starts with the methylation to malonyl-ACP methyl ester, followed by the fatty acid chain elongation cycle to form pimeloyl-ACP methyl ester, which is then demethylated to form pimeloyl-ACP. Pimeloyl-ACP is converted to biotin through the final four steps in the biotin bicyclic ring assembly, which are conserved among biotin-producing organisms. In B. subtilis, biotin is derived from pimeloyl-ACP formed by oxidative cleavage of long-chain acyl-ACPs. Some bacteria synthesize biotin from pimeloyl-CoA derived from pimelate. Biotin is covalently attached to biotin-dependent carboxylase by biotin protein ligase, also known as holocarboxylase synthase in mammals, to form an active holocarboxylase. After degradation of the biotinylated carboxylase into biocytin, it is further degraded by biotinidase to release free biotin, which is recycled in holocarboxylase synthesis. Biotin is catabolized by beta-oxidation of the valeric acid side chain or oxidation of sulfur in the heterocyclic ring.

## Biotin biosynthesis, pimeloyl-ACP/CoA => biotin (module M00123, complete in this genome)
(1) Pimeloyl-[acyl-carrier protein] => 8-Amino-7-oxononanoate. Pimeloyl-[acyl-carrier protein] + L-Alanine <=> 8-Amino-7-oxononanoate + Acyl-carrier protein + CO2 (R10124, EC 2.3.1.47). Catalysed by 8-amino-7-oxononanoate synthase: C5746_06690.
(2) New starting compound: Pimeloyl-CoA => 8-Amino-7-oxononanoate. Pimeloyl-CoA + L-Alanine <=> 8-Amino-7-oxononanoate + CoA + CO2 (R03210, EC 2.3.1.47). Catalysed by 8-amino-7-oxononanoate synthase: C5746_06690.
(3) 8-Amino-7-oxononanoate => 7,8-Diaminononanoate. S-Adenosyl-L-methionine + 8-Amino-7-oxononanoate <=> S-Adenosyl-4-methylthio-2-oxobutanoate + 7,8-Diaminononanoate (R03231, EC 2.6.1.62). Catalysed by adenosylmethionine---8-amino-7-oxononanoate aminotransferase: C5746_06700.
(4) 7,8-Diaminononanoate => Dethiobiotin. ATP + 7,8-Diaminononanoate + CO2 <=> ADP + Orthophosphate + Dethiobiotin (R03182, EC 6.3.3.3). Catalysed by dethiobiotin synthetase: C5746_06705.
(5) Dethiobiotin => Biotin. Dethiobiotin + Sulfur donor + 2 S-Adenosyl-L-methionine + 2 e- + 2 H+ <=> Biotin + 2 L-Methionine + 2 5'-Deoxyadenosine (R01078, EC 2.8.1.6). Catalysed by biotin synthase: C5746_06695.

## Pimeloyl-ACP biosynthesis, BioC-BioH pathway, malonyl-ACP => pimeloyl-ACP (module M00572, partly present)
(1) Malonyl-[acyl-carrier protein] => Malonyl-[acp] methyl ester. Reaction R09543.
(2) Malonyl-[acp] methyl ester => 3-Ketoglutaryl-[acp] methyl ester. Malonyl-[acp] methyl ester + Malonyl-[acyl-carrier protein] <=> 3-Ketoglutaryl-[acp] methyl ester + CO2 + Acyl-carrier protein (R10115, EC 2.3.1.179). Catalysed by 3-oxoacyl-[acyl-carrier-protein] synthase II: C5746_03675, C5746_03690, fabF (C5746_13310), C5746_26010, C5746_26020.
(3) 3-Ketoglutaryl-[acp] methyl ester => 3-Hydroxyglutaryl-[acp] methyl ester. 3-Ketoglutaryl-[acp] methyl ester + NADPH + H+ <=> 3-Hydroxyglutaryl-[acp] methyl ester + NADP+ (R10116, EC 1.1.1.100). Catalysed by 3-oxoacyl-[acyl-carrier protein] reductase: C5746_03140, C5746_03420, C5746_07110, fabG (C5746_09890), C5746_10045, C5746_11060, C5746_18100, fabG (C5746_26060), C5746_30585, C5746_33645, C5746_41555.
(4) 3-Hydroxyglutaryl-[acp] methyl ester => Enoylglutaryl-[acp] methyl ester. 3-Hydroxyglutaryl-[acp] methyl ester <=> Enoylglutaryl-[acp] methyl ester + H2O (R10117, EC 4.2.1.59). Catalysed by 3-hydroxyacyl-[acyl-carrier-protein] dehydratase: C5746_26050, C5746_26055.
(5) Enoylglutaryl-[acp] methyl ester => Glutaryl-[acp] methyl ester. Reaction R10118.
(6) Glutaryl-[acp] methyl ester => 3-Ketopimeloyl-[acp] methyl ester. Glutaryl-[acp] methyl ester + Malonyl-[acyl-carrier protein] <=> 3-Ketopimeloyl-[acp] methyl ester + CO2 + Acyl-carrier protein (R10119, EC 2.3.1.179). Catalysed by 3-oxoacyl-[acyl-carrier-protein] synthase II: C5746_03675, C5746_03690, fabF, C5746_26010, C5746_26020.
(7) 3-Ketopimeloyl-[acp] methyl ester => 3-Hydroxypimeloyl-[acp] methyl ester. 3-Ketopimeloyl-[acp] methyl ester + NADPH + H+ <=> 3-Hydroxypimeloyl-[acp] methyl ester + NADP+ (R10120, EC 1.1.1.100). Catalysed by 3-oxoacyl-[acyl-carrier protein] reductase: C5746_03140, C5746_03420, C5746_07110, fabG, C5746_10045, C5746_11060, C5746_18100, C5746_30585, C5746_33645, C5746_41555.
(8) 3-Hydroxypimeloyl-[acp] methyl ester => Enoylpimeloyl-[acp] methyl ester. 3-Hydroxypimeloyl-[acp] methyl ester <=> Enoylpimeloyl-[acp] methyl ester + H2O (R10121, EC 4.2.1.59). Catalysed by 3-hydroxyacyl-[acyl-carrier-protein] dehydratase: C5746_26050, C5746_26055.
(9) Enoylpimeloyl-[acp] methyl ester => Pimeloyl-[acyl-carrier protein] methyl ester. Reaction R10122.
(10) Pimeloyl-[acyl-carrier protein] methyl ester => Pimeloyl-[acyl-carrier protein]. Reaction R09725.

## Further reactions
  8-Amino-7-(carboxyamino)nonanoate => Dethiobiotin. 8-Amino-7-(carboxyamino)nonanoate + ATP <=> Dethiobiotin + ADP + Orthophosphate (R12934, EC 6.3.3.3). Catalysed by dethiobiotin synthetase: C5746_06705.
  Biotin => Biotinyl-5'-AMP. ATP + Biotin <=> Diphosphate + Biotinyl-5'-AMP (R01074, EC 6.3.4.15). Catalysed by BirA family transcriptional regulator, biotin operon repressor / biotin---[acetyl-CoA-carboxylase] ligase: C5746_25950.
  Biotinyl-5'-AMP => Holo-[carboxylase]. Biotinyl-5'-AMP + Apo-[carboxylase] <=> AMP + Holo-[carboxylase] (R05145, EC 6.3.4.15). Catalysed by BirA family transcriptional regulator, biotin operon repressor / biotin---[acetyl-CoA-carboxylase] ligase: C5746_25950.

## Modules complete in this genome
  Biotin biosynthesis, pimeloyl-ACP/CoA => biotin (M00123)
